A KEGG organism pathway
Organism: Sporosarcina ureae (Prokaryotes > Bacteria > Bacilli > Sporosarcina)
Projected from a reference pathway through KEGG orthologs, so not all of it need apply to this organism.
Only part of this genome's gene assignments is listed here.

Reactions
  S-Adenosyl-L-methionine => S-Adenosylmethioninamine. S-Adenosyl-L-methionine + H+ <=> S-Adenosylmethioninamine + CO2 (R00178, EC 4.1.1.50). Catalysed by S-adenosylmethionine decarboxylase: SporoP32a_06065.
  S-Adenosylmethioninamine => 5'-Methylthioadenosine. S-Adenosylmethioninamine + Putrescine <=> 5'-Methylthioadenosine + Spermidine (R01920, EC 2.5.1.16). Catalysed by spermidine synthase: SporoP32a_06075.
  2,3-Diketo-5-methylthiopentyl-1-phosphate <=> 2-Hydroxy-3-keto-5-methylthiopentenyl-1-phosphate (R07393, EC 5.3.2.5). Catalysed by 2,3-diketo-5-methylthiopentyl-1-phosphate enolase: mtnW (SporoP32a_07290).
  2-Hydroxy-3-keto-5-methylthiopentenyl-1-phosphate => 1,2-Dihydroxy-5-(methylthio)pent-1-en-3-one. 2-Hydroxy-3-keto-5-methylthiopentenyl-1-phosphate + H2O <=> 1,2-Dihydroxy-5-(methylthio)pent-1-en-3-one + Orthophosphate (R07394, EC 3.1.3.87). Catalysed by 2-hydroxy-3-keto-5-methylthiopentenyl-1-phosphate phosphatase: mtnX (SporoP32a_07275).
  4-Methylthio-2-oxobutanoic acid <=> L-Methionine. L-Glutamine + 4-Methylthio-2-oxobutanoic acid <=> 2-Oxoglutaramate + L-Methionine (R12507, EC 2.6.1.117). Catalysed by L-glutamine---4-(methylsulfanyl)-2-oxobutanoate aminotransferase: SporoP32a_07100.
  L-Aspartate 4-semialdehyde <=> L-Homoserine. L-Homoserine + NAD+ <=> L-Aspartate 4-semialdehyde + NADH + H+ (R01773, EC 1.1.1.3). Catalysed by homoserine dehydrogenase: SporoP32a_09655.
  L-Aspartate 4-semialdehyde <=> L-Homoserine. L-Homoserine + NADP+ <=> L-Aspartate 4-semialdehyde + NADPH + H+ (R01775, EC 1.1.1.3). Catalysed by homoserine dehydrogenase: SporoP32a_09655.
  O-Succinyl-L-homoserine => L-Cystathionine. O-Succinyl-L-homoserine + L-Cysteine <=> L-Cystathionine + Succinate (R03260, EC 2.5.1.48). Catalysed by cystathionine gamma-synthase: SporoP32a_06555.
  L-Homoserine => O-Phospho-L-homoserine. ATP + L-Homoserine <=> ADP + O-Phospho-L-homoserine (R01771, EC 2.7.1.39). Catalysed by homoserine kinase: SporoP32a_09665.
  L-Cystathionine => L-Homocysteine. L-Cystathionine + H2O <=> L-Homocysteine + Ammonia + Pyruvate (R01286, EC 4.4.1.13). Catalysed by cysteine-S-conjugate beta-lyase: SporoP32a_07875, SporoP32a_11095.
  L-Serine <=> O-Acetyl-L-serine. L-Serine + Acetyl-CoA <=> O-Acetyl-L-serine + CoA (R00586, EC 2.3.1.30). Catalysed by serine O-acetyltransferase: SporoP32a_08340.
  O-Acetyl-L-homoserine => L-Homocysteine. O-Acetyl-L-homoserine + Thiosulfate + Thioredoxin + H+ <=> L-Homocysteine + Sulfite + Thioredoxin disulfide + Acetate (R02026). Catalysed by cystathionine gamma-synthase: SporoP32a_06555.
  O-Acetyl-L-homoserine => L-Cystathionine. O-Acetyl-L-homoserine + L-Cysteine <=> L-Cystathionine + Acetate (R03217, EC 2.5.1.48). Catalysed by cystathionine gamma-synthase: SporoP32a_06555.
  O-Succinyl-L-homoserine => 2-Oxobutanoate. O-Succinyl-L-homoserine + H2O <=> 2-Oxobutanoate + Succinate + Ammonia (R00999, EC 2.5.1.48). Catalysed by cystathionine gamma-synthase: SporoP32a_06555.
  2-Oxobutanoate <=> (S)-2-Aminobutanoate. (S)-2-Aminobutanoate + 2-Oxoglutarate <=> 2-Oxobutanoate + L-Glutamate (R10991, EC 2.6.1.42). Catalysed by branched-chain amino acid aminotransferase: SporoP32a_15465, SporoP32a_16165.
  O-Succinyl-L-homoserine => L-Homocysteine. O-Succinyl-L-homoserine + Hydrogen sulfide <=> L-Homocysteine + Succinate (R01288, EC 2.5.1.48). Catalysed by cystathionine gamma-synthase: SporoP32a_06555.
  L-Cysteine <=> Pyruvate. L-Cysteine + H2O <=> Hydrogen sulfide + Pyruvate + Ammonia (R00782, EC 4.4.1.13). Catalysed by cysteine-S-conjugate beta-lyase: SporoP32a_07875, SporoP32a_11095.
  3-Sulfino-L-alanine => 3-Sulfinylpyruvate. 3-Sulfino-L-alanine + 2-Oxoglutarate <=> 3-Sulfinylpyruvate + L-Glutamate (R02619, EC 2.6.1.1). Catalysed by aspartate aminotransferase: SporoP32a_15905.
  L-Cysteine <=> Mercaptopyruvate. L-Cysteine + 2-Oxoglutarate <=> Mercaptopyruvate + Glutamate (R00896, EC 2.6.1.1). Catalysed by aspartate aminotransferase: SporoP32a_15905.
  L-Cysteate <=> 3-Sulfopyruvate. L-Cysteate + 2-Oxoglutarate <=> 3-Sulfopyruvate + L-Glutamate (R02433, EC 2.6.1.1). Catalysed by aspartate aminotransferase: SporoP32a_15905.
  L-Cystine => Thiocysteine. L-Cystine + H2O <=> Pyruvate + Ammonia + Thiocysteine (R02408, EC 4.4.1.13). Catalysed by cysteine-S-conjugate beta-lyase: SporoP32a_07875, SporoP32a_11095.
  O-Phospho-L-serine <=> 3-Phosphonooxypyruvate. O-Phospho-L-serine + 2-Oxoglutarate <=> 3-Phosphonooxypyruvate + L-Glutamate (R04173, EC 2.6.1.52). Catalysed by phosphoserine aminotransferase: SporoP32a_15370.
  3-Phosphonooxypyruvate <=> 3-Phospho-D-glycerate. 3-Phospho-D-glycerate + NAD+ <=> 3-Phosphonooxypyruvate + NADH + H+ (R01513, EC 1.1.1.95). Catalysed by D-3-phosphoglycerate dehydrogenase / 2-oxoglutarate reductase: SporoP32a_11195.

The pathway described above: Cysteine and methionine metabolism - Sporosarcina ureae
KEGG pathway sure00270
Class: Metabolism > Amino acid metabolism

Cysteine and methionine are sulfur-containing amino acids. Cysteine is synthesized from serine through different pathways in different organism groups. In bacteria and plants, cysteine is converted from serine (via acetylserine) by transfer of hydrogen sulfide. In animals, methionine-derived homocysteine is used as sulfur source and its condensation product with serine (cystathionine) is converted to cysteine. Cysteine is metabolized to pyruvate in multiple routes. Methionine is an essential amino acid, which animals cannot synthesize. In bacteria and plants, methionine is synthesized from aspartate. S-Adenosylmethionine (SAM), synthesized from methionine and ATP, is a methyl group donor in many important transfer reactions including DNA methylation for regulation of gene expression. SAM may also be used to regenerate methionine in the methionine salvage pathway.

Modules complete in this genome
  Cysteine biosynthesis, serine => cysteine (M00021)
